EIF5A hypusination in Rhododendron simsii

Class: Protein modification. Proteins placed by automatic annotation (unreviewed entries).

Member: deoxyhypusine monooxygenase (EC 1.14.99.29). Genes: RHSIM_Rhsim01G0266400 (A0A834LXV9)
  [eIF5A protein]-deoxyhypusine + AH2 + O2 = [eIF5A protein]-hypusine + A + H2O [RHEA:14101]
